A KEGG organism pathway
Organism: Microbulbifer bruguierae (Prokaryotes > Bacteria > other Gammaproteobacteria > Microbulbifer)
Derived from the reference map by orthology, which does not show that the pathway is active here.

## Reaction sequence 1
Step 1: D-Glucose 1-phosphate => dTDP-glucose. dTTP + D-Glucose 1-phosphate <=> Diphosphate + dTDP-glucose (R02328, EC 2.7.7.24). Catalysed by glucose-1-phosphate thymidylyltransferase: rfbA (PVT68_03125).
Step 2: dTDP-glucose => dTDP-4-oxo-6-deoxy-D-glucose. dTDP-glucose <=> dTDP-4-oxo-6-deoxy-D-glucose + H2O (R06513, EC 4.2.1.46). Catalysed by dTDP-glucose 4,6-dehydratase: rfbB (PVT68_03110).
Step 3: dTDP-4-oxo-6-deoxy-D-glucose <=> dTDP-4-dehydro-beta-L-rhamnose (R06514, EC 5.1.3.13). Catalysed by dTDP-4-dehydrorhamnose 3,5-epimerase: rfbC (PVT68_03120).
Step 4: dTDP-4-dehydro-beta-L-rhamnose => dTDP-L-rhamnose. dTDP-L-rhamnose + NADP+ <=> dTDP-4-dehydro-beta-L-rhamnose + NADPH + H+ (R02777, EC 1.1.1.133). Catalysed by dTDP-4-dehydrorhamnose reductase: rfbD (PVT68_03115), PVT68_07960.

## Reaction sequence 2
Step 1: UDP-N-acetyl-alpha-D-glucosamine <=> UDP-N-acetyl-D-mannosamine (R00420, EC 5.1.3.14). Catalysed by UDP-N-acetylglucosamine 2-epimerase (non-hydrolysing): wecB (PVT68_08070).
Step 2: UDP-N-acetyl-D-mannosamine => UDP-N-acetyl-D-mannosaminouronate. UDP-N-acetyl-D-mannosamine + 2 NAD+ + H2O <=> UDP-N-acetyl-D-mannosaminouronate + 2 NADH + 2 H+ (R03317, EC 1.1.1.336). Catalysed by UDP-N-acetyl-D-mannosaminuronic acid dehydrogenase: wecC (PVT68_08075).

## Further reactions
UDP-N-acetyl-alpha-D-glucosamine => UDP-2-acetamido-4-dehydro-2,6-dideoxyglucose. UDP-N-acetyl-alpha-D-glucosamine <=> UDP-2-acetamido-4-dehydro-2,6-dideoxyglucose + H2O (R10266, EC 4.2.1.135). Catalysed by UDP-N-acetylglucosamine 4,6-dehydratase: PVT68_00425.
UDP-glucose => UDP-glucuronate. UDP-glucose + H2O + 2 NAD+ <=> UDP-glucuronate + 2 NADH + 2 H+ (R00286, EC 1.1.1.22). Catalysed by UDPglucose 6-dehydrogenase: PVT68_14560, PVT68_16685.
D-Mannose 1-phosphate <=> GDP-mannose. GTP + D-Mannose 1-phosphate <=> Diphosphate + GDP-mannose (R00885, EC 2.7.7.13). Catalysed by mannose-1-phosphate guanylyltransferase: PVT68_16720; mannose-1-phosphate guanylyltransferase / mannose-6-phosphate isomerase: PVT68_07975.
D-Glucose 1-phosphate <=> UDP-glucose. UTP + D-Glucose 1-phosphate <=> Diphosphate + UDP-glucose (R00289, EC 2.7.7.9). Catalysed by UTP--glucose-1-phosphate uridylyltransferase: galU (PVT68_16780), galU (PVT68_07945).
N-Acetyl-alpha-D-glucosamine 1-phosphate => UDP-N-acetyl-alpha-D-glucosamine. UTP + N-Acetyl-alpha-D-glucosamine 1-phosphate <=> Diphosphate + UDP-N-acetyl-alpha-D-glucosamine (R00416, EC 2.7.7.23). Catalysed by bifunctional UDP-N-acetylglucosamine pyrophosphorylase / glucosamine-1-phosphate N-acetyltransferase: glmU (PVT68_11470).

## Other genes on the map
galE (PVT68_13770): UDP-glucose 4-epimerase GalE [K01784; EC 5.1.3.2]
PVT68_03640: SDR family oxidoreductase [K01784; EC 5.1.3.2]
PVT68_14625: NAD-dependent epimerase [K08679; EC 5.1.3.6]
PVT68_07940: phosphomannomutase [K01840; EC 5.4.2.8]

This pathway is O-Antigen nucleotide sugar biosynthesis - Microbulbifer bruguierae.
KEGG pathway mbrg00541
Class: Metabolism > Glycan biosynthesis and metabolism

## Modules complete in this genome
CMP-KDO biosynthesis, ribulose-5P => CMP-KDO (M00063)
dTDP-L-Rha biosynthesis, Glc-1P => dTDP-L-Rha (M00793)
UDP-ManNAcA biosynthesis, UDP-GlcNAc => UDP-ManNAcA (M01014)
